# RNA processing > organelle machinery > RNA modification > tRNA modification > MnmA pathway > tRNA thiouridylase

Organism: Musa acuminata
Source: MapMan bin assignment (PLAZA 5.0)

Genes assigned to this bin (1):
- Ma01_g16280

Identifier: 16.11.3.1.1.1
Parent bin: RNA processing > organelle machinery > RNA modification > tRNA modification > MnmA pathway
